Organism: Terrapene triunguis. Proteins placed by automatic annotation (unreviewed entries).

Other members. Genes: ENSTMTG00000003587.1 (A0A674I9Q0), ENSTMTG00000003564.1 (A0A674IAE8)

Pathway: guanine degradation (purine metabolism) in Terrapene triunguis.
